CDP-diacylglycerol biosynthesis in Plasmodium ovale

Class: Phospholipid metabolism. Proteins placed by automatic annotation (unreviewed entries).

Sub-pathway: CDP-diacylglycerol from sn-glycerol 3-phosphate
Step 3 of 3: phosphatidate cytidylyltransferase (EC 2.7.7.41). Genes: CDS (POCGH01_13049900, A0A1D3TMW7)
  a 1,2-diacyl-sn-glycero-3-phosphate + CTP + H(+) = a CDP-1,2-diacyl-sn-glycerol + diphosphate [RHEA:16229]
